Cytoskeleton organisation > microfilament network > actin polymerisation > formin actin filament elongation factor activities > group-I formin
Gossypium hirsutum, MapMan bin assignment (PLAZA 5.0)

Identifier: 20.2.2.6.1
Parent bin: Cytoskeleton organisation > microfilament network > actin polymerisation > formin actin filament elongation factor activities

Genes assigned to this bin (28):
Gohir.A02G007500, Gohir.A03G143800, Gohir.A04G022700, Gohir.A05G415300, Gohir.A07G089300, Gohir.A08G020008, Gohir.A10G146300, Gohir.A11G144300, Gohir.A11G215800, Gohir.A11G267200, Gohir.A12G076200, Gohir.A12G135200, Gohir.A13G108800, Gohir.A13G141900, Gohir.D02G007300, Gohir.D02G166900, Gohir.D04G000900, Gohir.D05G364800, Gohir.D07G094100, Gohir.D08G030700, Gohir.D10G120700, Gohir.D11G150700, Gohir.D11G207500, Gohir.D11G277200, Gohir.D12G074600,
Gohir.D12G139300, Gohir.D13G111700, Gohir.D13G146600
